AGORA2 Lactobacillus algidus CMTALT10: Starch and sucrose metabolism
Organism: Lactobacillus algidus CMTALT10
6 reactions and 6 genes.
Reactions are grouped by the subsystem they have in other AGORA2 strains.

reaction | equation | compartment | EC | gene rule | PMID
1,4-beta-D-Glucan glucohydrolase | cellobiose + H2O => 2 D-glucose | cytoplasm | 3.2.1.21 | LALCM10_RS03835 or LALCM10_RS04800 | -
beta-glucosidase (methyl-alpha-D-glucoside) | H2O + alpha-Methyl-D-glucoside <=> D-glucose + methanol | cytoplasm | 3.2.1.21 | LALCM10_RS04800 or LALCM10_RS03835 | -
beta-glucosidase | H2O + beta-Methylglucoside <=> D-glucose + methanol | cytoplasm | 3.2.1.21 | LALCM10_RS03835 or LALCM10_RS04800 | -
beta-fructofuranosidase | H2O + Sucrose 6-phosphate => D-Fructose + D-Glucose 6-phosphate | cytoplasm | 3.2.1.26 | LALCM10_RS05110 | -
maltose O-acetyltransferase | Acetyl-CoA + Maltose <=> Acetyl-maltose + CoA | cytoplasm | 2.3.1.79 | LALCM10_RS02965 or LALCM10_RS04030 | -
trehalose-6-phosphate hydrolase | H2O + alpha,alpha-Trehalose 6-phosphate => D-Glucose 6-phosphate + D-glucose | cytoplasm | 3.2.1.93 | LALCM10_RS04525 | -

Genes: LALCM10_RS03835, LALCM10_RS04800, LALCM10_RS05110, LALCM10_RS02965, LALCM10_RS04030, LALCM10_RS04525